L-leucine biosynthesis in Senegalimassilia anaerobia

Class: Amino-acid biosynthesis. Proteins placed by automatic annotation (unreviewed entries).

Sub-pathway: L-leucine from 3-methyl-2-oxobutanoate
Step 1 of 4: 2-isopropylmalate synthase (EC 2.3.3.13). Genes: leuA (C1880_03730, A0A369L9L3)
  3-methyl-2-oxobutanoate + acetyl-CoA + H2O = (2S)-2-isopropylmalate + CoA + H(+) [RHEA:21524]
Step 2 of 4: 3-isopropylmalate dehydratase (EC 4.2.1.33). Genes: leuC (C1880_04635, A0A369L931), leuD (C1880_04630, A0A369LAR0)
  (2R,3S)-3-isopropylmalate = (2S)-2-isopropylmalate [RHEA:32287]
Step 3 of 4: 3-isopropylmalate dehydrogenase (EC 1.1.1.85). Genes: leuB (C1880_04620, A0A369LA04)
  (2R,3S)-3-isopropylmalate + NAD(+) = 4-methyl-2-oxopentanoate + CO2 + NADH [RHEA:32271]
Step 4 of 4: branched-chain-amino-acid transaminase (EC 2.6.1.42). Genes: C1880_09465 (A0A369L293)
  L-isoleucine + 2-oxoglutarate = (S)-3-methyl-2-oxopentanoate + L-glutamate [RHEA:24801]
  L-leucine + 2-oxoglutarate = 4-methyl-2-oxopentanoate + L-glutamate [RHEA:18321]
  L-valine + 2-oxoglutarate = 3-methyl-2-oxobutanoate + L-glutamate [RHEA:24813]
